5-phospho-alpha-D-ribose 1-diphosphate biosynthesis in Ahrensia marina

Class: Metabolic intermediate biosynthesis. Proteins placed by automatic annotation (unreviewed entries).

Sub-pathway: 5-phospho-alpha-D-ribose 1-diphosphate from D-ribose 5-phosphate (route I)
Step 1 of 1: ribose-phosphate diphosphokinase (EC 2.7.6.1). Genes: prs (SU32_01460, A0A0N0E8Z9)
  D-ribose 5-phosphate + ATP = 5-phospho-alpha-D-ribose 1-diphosphate + AMP + H(+) [RHEA:15609]

Not placed at a step:
Member: phosphopentomutase (EC 5.4.2.7). Genes: deoB (SU32_06215, A0A0N0E847)
  alpha-D-ribose 1-phosphate = D-ribose 5-phosphate [RHEA:18793]
  2-deoxy-alpha-D-ribose 1-phosphate = 2-deoxy-D-ribose 5-phosphate [RHEA:27658]
